Organism: Trichuris suis. Proteins placed by automatic annotation (unreviewed entries).

Sub-pathway: sn-glycerol 3-phosphate from glycerol
Step 1 of 1: glycerol kinase (EC 2.7.1.30). Genes: M513_07087 (A0A085M409)
  glycerol + ATP = sn-glycerol 3-phosphate + ADP + H(+) [RHEA:21644]

Pathway: glycerol degradation via glycerol kinase pathway (polyol metabolism) in Trichuris suis.
